Organism: Hyaloperonospora arabidopsidis Emoy2. Proteins placed by automatic annotation (unreviewed entries).

Sub-pathway: phosphatidylglycerol from CDP-diacylglycerol
Step 1 of 2: CDP-diacylglycerol--glycerol-3-phosphate 1-phosphatidyltransferase (EC 2.7.8.5). Genes: HpaG806263 (M4BIN7)
  a CDP-1,2-diacyl-sn-glycerol + sn-glycerol 3-phosphate = a 1,2-diacyl-sn-glycero-3-phospho-(1'-sn-glycero-3'-phosphate) + CMP + H(+) [RHEA:12593]

Pathway: phosphatidylglycerol biosynthesis (phospholipid metabolism) in Hyaloperonospora arabidopsidis Emoy2.
